A KEGG organism pathway
Organism: Sinorhizobium numidicum (Prokaryotes > Bacteria > Alphaproteobacteria > Sinorhizobium)
Genes are placed on KEGG's reference pathway by orthology. The organism may not use every step.

[Reaction sequence 1]
1) Pantothenate => D-4'-Phosphopantothenate. ATP + Pantothenate <=> ADP + D-4'-Phosphopantothenate (R03018, EC 2.7.1.33). Catalysed by type I pantothenate kinase: coaA (PYH37_002238).
2) D-4'-Phosphopantothenate => (R)-4'-Phosphopantothenoyl-L-cysteine. CTP + D-4'-Phosphopantothenate + L-Cysteine <=> CMP + Diphosphate + (R)-4'-Phosphopantothenoyl-L-cysteine (R04231, EC 6.3.2.5). Catalysed by phosphopantothenoylcysteine decarboxylase / phosphopantothenate---cysteine ligase: coaBC (PYH37_002560).
3) (R)-4'-Phosphopantothenoyl-L-cysteine => Pantetheine 4'-phosphate. (R)-4'-Phosphopantothenoyl-L-cysteine <=> Pantetheine 4'-phosphate + CO2 (R03269, EC 4.1.1.36). Catalysed by phosphopantothenoylcysteine decarboxylase / phosphopantothenate---cysteine ligase: coaBC.
4) Pantetheine 4'-phosphate <=> Dephospho-CoA. ATP + Pantetheine 4'-phosphate <=> Diphosphate + Dephospho-CoA (R03035, EC 2.7.7.3). Catalysed by pantetheine-phosphate adenylyltransferase: coaD (PYH37_004084).
5) Dephospho-CoA => CoA. ATP + Dephospho-CoA <=> ADP + CoA (R00130, EC 2.7.1.24). Catalysed by dephospho-CoA kinase: coaE (PYH37_005814).

[Reaction sequence 2]
1) Uracil <=> 5,6-Dihydrouracil. 5,6-Dihydrouracil + NAD+ <=> Uracil + NADH + H+ (R00977, EC 1.3.1.1). Catalysed by dihydropyrimidine dehydrogenase (NAD+) subunit PreT: PYH37_005016; dihydropyrimidine dehydrogenase (NAD+) subunit PreA: preA (PYH37_005017).
2) 5,6-Dihydrouracil => 3-Ureidopropionate. 5,6-Dihydrouracil + H2O <=> 3-Ureidopropionate (R02269, EC 3.5.2.2). Catalysed by dihydropyrimidinase: hydA (PYH37_005023).
3) 3-Ureidopropionate => beta-Alanine. 3-Ureidopropionate + H2O <=> beta-Alanine + CO2 + Ammonia (R00905, EC 3.5.1.6). Catalysed by beta-ureidopropionase / N-carbamoyl-L-amino-acid hydrolase: PYH37_004716, PYH37_005022.
4) New starting compound: Thymine => (R)-5,6-Dihydrothymine. (R)-5,6-Dihydrothymine + NAD+ <=> Thymine + NADH + H+ (R11026, EC 1.3.1.1). Catalysed by dihydropyrimidine dehydrogenase (NAD+) subunit PreT: PYH37_005016; dihydropyrimidine dehydrogenase (NAD+) subunit PreA: preA.
5) (R)-5,6-Dihydrothymine => (R)-3-Ureidoisobutyrate. (R)-5,6-Dihydrothymine + H2O <=> (R)-3-Ureidoisobutyrate (R03055, EC 3.5.2.2). Catalysed by dihydropyrimidinase: hydA.
6) (R)-3-Ureidoisobutyrate => (R)-3-Amino-2-methylpropanoate. (R)-3-Ureidoisobutyrate + H2O <=> (R)-3-Amino-2-methylpropanoate + CO2 + Ammonia (R04666, EC 3.5.1.6). Catalysed by beta-ureidopropionase / N-carbamoyl-L-amino-acid hydrolase: PYH37_004716, PYH37_005022.

[Reaction sequence 3 (genes listed for only part of it)]
1) L-Valine <=> 3-Methyl-2-oxobutanoic acid. L-Valine + 2-Oxoglutarate <=> 3-Methyl-2-oxobutanoic acid + L-Glutamate (R01214, EC 2.6.1.42). Catalysed by branched-chain amino acid aminotransferase: PYH37_003200, PYH37_004806.
2) 3-Methyl-2-oxobutanoic acid => 2-Dehydropantoate. 5,10-Methylenetetrahydrofolate + 3-Methyl-2-oxobutanoic acid + H2O <=> Tetrahydrofolate + 2-Dehydropantoate (R01226, EC 2.1.2.11). Catalysed by 3-methyl-2-oxobutanoate hydroxymethyltransferase: panB (PYH37_004630), PYH37_000414.
3) 2-Dehydropantoate <=> (R)-Pantoate. Reaction R02472. No gene is listed for this step.
4) New starting compound: L-Aspartate => beta-Alanine. L-Aspartate <=> beta-Alanine + CO2 (R00489, EC 4.1.1.11). Catalysed by aspartate 1-decarboxylase: PYH37_005952.
5) (R)-Pantoate + beta-Alanine => Pantothenate. ATP + (R)-Pantoate + beta-Alanine <=> AMP + Diphosphate + Pantothenate (R02473, EC 6.3.2.1). Catalysed by pantoate--beta-alanine ligase: panC (PYH37_004631).

[Further reactions]
* 3-Aminopropanal => beta-Alanine. 3-Aminopropanal + NAD+ + H2O <=> beta-Alanine + NADH + H+ (R00904, EC 1.2.1.3). Catalysed by aldehyde dehydrogenase (NAD+): PYH37_003917, PYH37_005068, PYH37_000924.
* Pantetheine 4'-phosphate <=> Dephospho-CoA. Dephospho-CoA + H2O <=> Pantetheine 4'-phosphate + AMP (R03036, EC 3.6.1.9). Catalysed by nucleoside triphosphate diphosphatase: mazG (PYH37_003715).
* CoA + Apo-[acyl-carrier protein] => Acyl-carrier protein + Adenosine 3',5'-bisphosphate. CoA + Apo-[acyl-carrier protein] <=> Adenosine 3',5'-bisphosphate + Acyl-carrier protein (R01625, EC 2.7.8.7). Catalysed by holo-[acyl-carrier protein] synthase: acpS (PYH37_003313).
* Pyruvate => (S)-2-Acetolactate. (S)-2-Acetolactate + CO2 <=> 2 Pyruvate (R00226, EC 2.2.1.6). Catalysed by acetolactate synthase I/II/III large subunit: PYH37_002772, PYH37_004571, PYH37_004675, PYH37_000211; acetolactate synthase I/III small subunit: ilvN (PYH37_004570).
* (S)-2-Acetolactate => (R)-2,3-Dihydroxy-3-methylbutanoate. (R)-2,3-Dihydroxy-3-methylbutanoate + NADP+ <=> (S)-2-Acetolactate + NADPH + H+ (R04439, EC 1.1.1.86). Catalysed by ketol-acid reductoisomerase: ilvC (PYH37_004520).
* (R)-2,3-Dihydroxy-3-methylbutanoate => 3-Methyl-2-oxobutanoic acid. (R)-2,3-Dihydroxy-3-methylbutanoate <=> 3-Methyl-2-oxobutanoic acid + H2O (R04441, EC 4.2.1.9). Catalysed by dihydroxy-acid dehydratase: ilvD (PYH37_005380).
* Pantetheine => Pantetheine 4'-phosphate. ATP + Pantetheine <=> ADP + Pantetheine 4'-phosphate (R02971, EC 2.7.1.33). Catalysed by type I pantothenate kinase: coaA.
* N-((R)-Pantothenoyl)-L-cysteine => (R)-4'-Phosphopantothenoyl-L-cysteine. ATP + N-((R)-Pantothenoyl)-L-cysteine <=> ADP + (R)-4'-Phosphopantothenoyl-L-cysteine (R04391, EC 2.7.1.33). Catalysed by type I pantothenate kinase: coaA.

The pathway described above: Pantothenate and CoA biosynthesis - Sinorhizobium numidicum
KEGG pathway enu00770
Class: Metabolism > Metabolism of cofactors and vitamins

[Modules complete in this genome]
* Valine/isoleucine biosynthesis, pyruvate => valine / 2-oxobutanoate => isoleucine (M00019)
* Pyrimidine degradation, uracil => beta-alanine, thymine => 3-aminoisobutanoate (M00046)
* Coenzyme A biosynthesis, pantothenate => CoA (M00120)
